Tricarboxylic acid cycle in Anaerococcus tetradius

Class: Carbohydrate metabolism. Proteins placed by automatic annotation (unreviewed entries).

Sub-pathway: (S)-malate from fumarate
Step 1 of 1: fumarate hydratase (EC 4.2.1.2). Genes: fumC (HMPREF3200_00762, A0A133KFV3)
  (S)-malate = fumarate + H2O [RHEA:12460]

Not placed at a step:
Other members. Genes: HMPREF3200_00357 (A0A133KHJ5), HMPREF3200_00355 (A0A133KHW4)
